# Pathogenic Escherichia coli infection - Pantoea alfalfae
KEGG pathway palf05130
Organism: Pantoea alfalfae (Prokaryotes > Bacteria > Enterobacteria > Pantoea)
Derived from the reference map by orthology, which does not show that the pathway is active here.
Class: Human Diseases > Infectious disease: bacterial

Enteropathogenic E. coli (EPEC) and enterohemorrhagic E. coli (EHEC) are closely related pathogenic strains of Escherichia coli. The hallmark of EPEC/EHEC infections is induction of attaching and effacing (A/E) lesions that damage intestinal epithelial cells. The capacity to form A/E lesions is encoded mainly by the locus of enterocyte effacement (LEE) pathogenicity island. Tir, Map, EspF, EspG are known LEE-encoded effector proteins secreted via the type III secretion system, which is also LEE-encoded, into the host cell. EPEC and EHEC Tir's link the extracellular bacterium to the cell cytoskeleton. Map and EspF are involved in mitochondrion membrane permeabilization. EspG interacts with tubulins and stimulates microtubule destabilization. LEE-encoded adhesin or intimin (Eae) is exported via the general secretory pathway to the periplasm, where it is inserted into the outer membrane. In addition to Tir, two potential host cell-carried intimin receptors, beta1 integrin (ITGB1) and nucleolin (NCL), have so far been identified. The distinguishing feature of EHEC is the elaboration of Shiga-like toxin (Stx). Stx cleaves ribosomal RNA, thereby disrupting protein synthesis and killing the intoxicated epithelial or endothelial cells.

## Genes
- gapA (K6R05_08555): glyceraldehyde-3-phosphate dehydrogenase [K00134; EC 1.2.1.12]
